Organism: Leptolyngbya boryana NIES-2135. Proteins placed by automatic annotation (unreviewed entries).

Member: cellulose synthase (UDP-forming) (EC 2.4.1.12). Genes: NIES2135_06220 (A0A1Z4JAR9)
  [(1->4)-beta-D-glucosyl](n) + UDP-alpha-D-glucose = [(1->4)-beta-D-glucosyl](n+1) + UDP + H(+) [RHEA:19929]

Pathway: bacterial cellulose biosynthesis (glycan metabolism) in Leptolyngbya boryana NIES-2135.
